Pathway: Terpenoid backbone biosynthesis - Oceanobacillus zhaokaii
KEGG pathway ocn00900
Organism: Oceanobacillus zhaokaii (Prokaryotes > Bacteria > Bacilli > Oceanobacillus)
Projected from a reference pathway through KEGG orthologs, so not all of it need apply to this organism.
Class: Metabolism > Metabolism of terpenoids and polyketides

C10-C20 isoprenoid biosynthesis, bacteria (module M00364, complete in this genome)
(1) Dimethylallyl diphosphate + Isopentenyl diphosphate => Geranyl diphosphate. Dimethylallyl diphosphate + Isopentenyl diphosphate <=> Diphosphate + Geranyl diphosphate (R01658, EC 2.5.1.1). Catalysed by geranylgeranyl diphosphate synthase, type II: CUC15_11035.
(2) Geranyl diphosphate + Isopentenyl diphosphate => trans,trans-Farnesyl diphosphate. Geranyl diphosphate + Isopentenyl diphosphate <=> Diphosphate + trans,trans-Farnesyl diphosphate (R02003, EC 2.5.1.10). Catalysed by geranylgeranyl diphosphate synthase, type II: CUC15_11035.
(3) trans,trans-Farnesyl diphosphate + Isopentenyl diphosphate => Geranylgeranyl diphosphate. trans,trans-Farnesyl diphosphate + Isopentenyl diphosphate <=> Diphosphate + Geranylgeranyl diphosphate (R02061, EC 2.5.1.29). Catalysed by geranylgeranyl diphosphate synthase, type II: CUC15_11035.

C5 isoprenoid biosynthesis, mevalonate pathway (module M00095, partly present)
(1) Acetyl-CoA <=> Acetoacetyl-CoA. 2 Acetyl-CoA <=> CoA + Acetoacetyl-CoA (R00238, EC 2.3.1.9). Catalysed by acetyl-CoA C-acetyltransferase: CUC15_13735, CUC15_15275, CUC15_17685.
(2) Acetoacetyl-CoA + Acetyl-CoA => (S)-3-Hydroxy-3-methylglutaryl-CoA. (S)-3-Hydroxy-3-methylglutaryl-CoA + CoA <=> Acetyl-CoA + H2O + Acetoacetyl-CoA (R01978, EC 2.3.3.10). Catalysed by hydroxymethylglutaryl-CoA synthase: CUC15_12965.
(3) (S)-3-Hydroxy-3-methylglutaryl-CoA => (R)-Mevalonate. Reaction R02082. No gene is listed for this step.
(4) (R)-Mevalonate => (R)-5-Phosphomevalonate. ATP + (R)-Mevalonate <=> ADP + (R)-5-Phosphomevalonate (R02245, EC 2.7.1.36). Catalysed by mevalonate kinase: mvk (CUC15_01195).
(5) (R)-5-Phosphomevalonate => (R)-5-Diphosphomevalonate. ATP + (R)-5-Phosphomevalonate <=> ADP + (R)-5-Diphosphomevalonate (R03245, EC 2.7.4.2). Catalysed by phosphomevalonate kinase: CUC15_01205.
(6) (R)-5-Diphosphomevalonate => Isopentenyl diphosphate. ATP + (R)-5-Diphosphomevalonate <=> ADP + Orthophosphate + Isopentenyl diphosphate + CO2 (R01121, EC 4.1.1.33). Catalysed by diphosphomevalonate decarboxylase: mvaD (CUC15_01200).
(7) Isopentenyl diphosphate <=> Dimethylallyl diphosphate (R01123, EC 5.3.3.2). Catalysed by isopentenyl-diphosphate Delta-isomerase: fni (CUC15_02695).

Further reactions
* (S)-3-Hydroxy-3-methylglutaryl-CoA <=> (R)-Mevalonate. (R)-Mevalonate + CoA + 2 NAD+ <=> (S)-3-Hydroxy-3-methylglutaryl-CoA + 2 NADH + 2 H+ (R02081, EC 1.1.1.88). Catalysed by hydroxymethylglutaryl-CoA reductase: CUC15_01190.
* 4-(Cytidine 5'-diphospho)-2-C-methyl-D-erythritol => 2-Phospho-4-(cytidine 5'-diphospho)-2-C-methyl-D-erythritol. 4-(Cytidine 5'-diphospho)-2-C-methyl-D-erythritol + ATP <=> 2-Phospho-4-(cytidine 5'-diphospho)-2-C-methyl-D-erythritol + ADP (R05634, EC 2.7.1.148). Catalysed by 4-diphosphocytidyl-2-C-methyl-D-erythritol kinase: CUC15_00275.
* trans,trans-Farnesyl diphosphate => di-trans,poly-cis-Undecaprenyl diphosphate. trans,trans-Farnesyl diphosphate + 8 Isopentenyl diphosphate <=> di-trans,poly-cis-Undecaprenyl diphosphate + 8 Diphosphate (R06447, EC 2.5.1.31). Catalysed by undecaprenyl diphosphate synthase: CUC15_02095, CUC15_09320.
* trans,trans-Farnesyl diphosphate => all-trans-Heptaprenyl diphosphate. trans,trans-Farnesyl diphosphate + 4 Isopentenyl diphosphate <=> all-trans-Heptaprenyl diphosphate + 4 Diphosphate (R09247, EC 2.5.1.30). Catalysed by heptaprenyl diphosphate synthase component 1: CUC15_10645; heptaprenyl diphosphate synthase component 2: hepT (CUC15_10635).

Modules complete in this genome
* C10-C20 isoprenoid biosynthesis, bacteria (M00364)
